# Serratia nevei LMG 31536

Carbohydrate-active enzymes of this genome, by CAZy family (locus or protein name [GenBank protein]).
Taxonomy ID: 2703794
Lineage: cellular organisms; Bacteria; Pseudomonadati; Pseudomonadota; Gammaproteobacteria; Enterobacterales; Yersiniaceae; Serratia
Glycoside Hydrolases (GH) in 49 proteins; GlycosylTransferases (GT) in 48 proteins; Carbohydrate Esterases (CE) in 3 proteins; Auxiliary Activitys (AA) in 2 proteins; Carbohydrate-Binding Modules (CBM) in 13 proteins

GH1
  V8N38_03690 [WYI59518.1]
  V8N38_00385 (AscB) [WYI58906.1]
  V8N38_12680 [WYI61187.1]
GH2
  V8N38_16260 [WYI57117.1]
  V8N38_10090 (EbgA) [WYI60701.1]
GH3
  V8N38_06600 (BglX) [WYI60052.1]
  V8N38_11590 [WYI60982.1]
  V8N38_09820 (NagZ) [WYI60656.1]
GH4
  V8N38_23820 [WYI58529.1]
GH8
  V8N38_00510 (BcsZ) [WYI58927.1]
GH13
  V8N38_02165 (TreC) [WYI59227.1]
  V8N38_06715 (AmyA) [WYI60073.1]
  V8N38_00085 [WYI58853.1]
GH18
  V8N38_00445 [WYI58914.1]
  V8N38_13870 [WYI56673.1]
GH18+CBM12
  V8N38_05775 [WYI59902.1]
GH18+CBM5
  V8N38_18490 [WYI57527.1]
GH19
  V8N38_16860 [WYI57229.1]
GH20
  V8N38_02185 [WYI59231.1]
  V8N38_05820 [WYI59911.1]
GH23
  V8N38_02935 (SltY) [WYI59372.1]
  V8N38_10895 [WYI60853.1]
  V8N38_20565 [WYI57920.1]
  V8N38_19315 (MltF) [WYI57686.1]
  V8N38_22155 [WYI58217.1]
  V8N38_21405 (MltC) [WYI58078.1]
GH23+CBM50+CBM50
  V8N38_04015 (MltD) [WYI59570.1]
GH24
  V8N38_09640 [WYI60620.1]
  V8N38_03885 [WYI59551.1]
  V8N38_09085 [WYI60514.1]
GH31
  V8N38_19070 [WYI57638.1]
GH32
  V8N38_22100 [WYI61393.1]
  V8N38_10620 [WYI60803.1]
GH63
  V8N38_10075 (YgjK) [WYI60698.1]
GH73
  V8N38_14960 (FlgJ) [WYI56882.1]
GH77
  V8N38_24030 (MalQ) [WYI58570.1]
GH102
  V8N38_20135 (MltA) [WYI57840.1]
GH103
  V8N38_14000 [WYI56699.1]
  V8N38_18055 (MltB) [WYI57452.1]
GH123
  V8N38_13035 [WYI56516.1]
GH186
  V8N38_09315 [WYI60556.1]
GHnc
  V8N38_26015 [WYI61473.1]
  V8N38_21880 [WYI58165.1]
  V8N38_15460 [WYI56971.1]
  V8N38_09520 (MltG) [WYI60596.1]
GT1
  V8N38_03090 [WYI61235.1]
GT2
  V8N38_24995 [WYI58746.1]
  V8N38_11000 (ArnC) [WYI60872.1]
  V8N38_14620 [WYI56816.1]
  V8N38_09320 (MdoH) [WYI60557.1]
  V8N38_07810 [WYI60275.1]
  V8N38_24955 [WYI58738.1]
  V8N38_18070 (PgaC) [WYI57455.1]
  V8N38_14630 [WYI56818.1]
  V8N38_14295 [WYI56754.1]
  V8N38_00500 (BcsA) [WYI58925.1]
GT4
  V8N38_24945 [WYI58736.1]
  V8N38_24975 [WYI58742.1]
  V8N38_07745 [WYI60263.1]
  V8N38_07825 [WYI60278.1]
  V8N38_24980 [WYI58743.1]
  V8N38_07725 [WYI60259.1]
  V8N38_14625 [WYI56817.1]
  V8N38_07750 [WYI60264.1]
GT4+GT4
  V8N38_07830 [WYI60279.1]
GT5
  V8N38_24110 (GlgA) [WYI58585.1]
GT9
  V8N38_24935 (RfaF) [WYI58734.1]
  V8N38_24960 [WYI58739.1]
  V8N38_24970 (RfaQ) [WYI58741.1]
  V8N38_16160 [WYI57100.1]
  V8N38_24985 [WYI58744.1]
  V8N38_24940 (RfaC) [WYI58735.1]
GT19
  V8N38_19960 (LpxB) [WYI57806.1]
GT20
  V8N38_02390 (fragment) [WYI59269.1]
GT26
  V8N38_00620 (WecG) [WYI58948.1]
GT28
  V8N38_03345 (MurG) [WYI59451.1]
GT30
  V8N38_24990 (WaaA) [WYI58745.1]
GT35
  V8N38_24035 (MalP) [WYI58571.1]
  V8N38_24105 (GlgP) [WYI58584.1]
GT51
  V8N38_22565 (MtgA) [WYI58293.1]
  V8N38_20060 (PbpC) [WYI57825.1]
  V8N38_23920 (MrcA) [WYI58548.1]
  V8N38_21110 (MrcB) [WYI58021.1]
GT56
  V8N38_00610 [WYI58946.1]
GT73
  V8N38_16170 [WYI57102.1]
GT83
  V8N38_11015 (ArnT) [WYI60874.1]
GT119
  V8N38_05625 (MrdB) [WYI59879.1]
  V8N38_03340 (FtsW) [WYI59450.1]
GT120
  V8N38_00615 (WzyE) [WYI58947.1]
GT121
  V8N38_16165 [WYI57101.1]
  V8N38_24950 [WYI58737.1]
  V8N38_22880 [WYI58354.1]
GTnc
  V8N38_07815 [WYI60276.1]
CE4+GH153
  V8N38_18075 (PgaB) [WYI57456.1]
CE9
  V8N38_05790 (NagA) [WYI59905.1]
CE11
  V8N38_03375 (LpxC) [WYI59457.1]
AA10
  V8N38_18500 [WYI57529.1]
AA10+CBM73
  V8N38_05090 (GbpA) [WYI59774.1]
CBM5
  V8N38_18520 [WYI57533.1]
CBM34+GH13
  V8N38_04685 (MalZ) [WYI59699.1]
CBM48+GH13
  V8N38_24120 (GlgX) [WYI58587.1]
  V8N38_24125 (GlgB) [WYI58588.1]
CBM50
  V8N38_14450 (LysM) [WYI56784.1]
  V8N38_03645 (NlpD) [WYI59509.1]
  V8N38_20485 (ActS) [WYI57904.1]
  V8N38_14095 (MepM) [WYI56717.1]
CBM50+CBM50
  V8N38_01625 (AmiB) [WYI59124.1]